Proteasomal Pup-dependent pathway in Streptomyces oceani

Class: Protein degradation. Proteins placed by automatic annotation (unreviewed entries).

Other members. Genes: prcA (AN216_12030, A0A1E7KH55), pafA (AN216_12045, A0A1E7KH61), pup (AN216_12020, A0A1E7KH77), prcB (AN216_12025, A0A1E7KHC3)
